Cofactor and Prosthetic Group Biosynthesis in Legionella fairfieldensis ATCC 49588
Subsystem of EMBL GEMs Legionella fairfieldensis ATCC 49588, a genome-scale metabolic model of Legionella fairfieldensis ATCC 49588. It holds 108 reactions and 90 genes.
The model file names no subsystems; reactions are grouped by the subsystem or pathway that their identifiers have in BiGG, VMH, KEGG or MetaCyc, so a group may be only a fragment of its pathway.

- Chorismate + L-Glutamine => 4-amino-4-deoxychorismate + L-Glutamate in the cytosol. 4-amino-4-deoxychorismate synthase (EC 2.6.1.85), encoded by WP_028388480.1 and WP_028388797.1.
- 4-amino-4-deoxychorismate => 4-Aminobenzoate + H+ + Pyruvate in the cytosol. 4-aminobenzoate synthase (EC 4.1.3.38), encoded by WP_028387850.1 or WP_051555114.1.
- 4-Aminobenzoate + 6-hydroxymethyl-dihydropterin pyrophosphate => Dihydropteroate + Diphosphate in the cytosol. Dihydropteroate synthase (EC 2.5.1.15), encoded by WP_028389120.1.
- ATP + Dihydropteroate + L-Glutamate => ADP + 7,8-Dihydrofolate + H+ + Phosphate in the cytosol. Dihydrofolate synthase (EC 6.3.2.17), encoded by WP_028387827.1.
- 7,8-Dihydrofolate + H+ + Nicotinamide adenine dinucleotide phosphate - reduced <=> Nicotinamide adenine dinucleotide phosphate + 5,6,7,8-Tetrahydrofolate in the cytosol. Dihydrofolate reductase (EC 1.5.1.3), encoded by WP_035918498.1.
- Glyceraldehyde 3-phosphate + H+ + Pyruvate => CO2 + 1-deoxy-D-xylulose 5-phosphate in the cytosol. 1-deoxy-D-xylulose 5-phosphate synthase (EC 2.2.1.7), no gene assigned.
- 1-deoxy-D-xylulose 5-phosphate + Nicotinamide adenine dinucleotide + O-Phospho-4-hydroxy-L-threonine => CO2 + H+ + 2 H2O + Nicotinamide adenine dinucleotide - reduced + Pyridoxine 5'-phosphate + Phosphate in the cytosol. Pyridoxine 5'-phosphate synthase, encoded by WP_028388877.1 and WP_028389578.1.
- O2 + Pyridoxine 5'-phosphate => Hydrogen peroxide + Pyridoxal 5'-phosphate in the cytosol. Pyridoxine 5'-phosphate oxidase (EC 1.4.3.5), encoded by WP_028388206.1 or WP_028389242.1.
- D-Alanine + Pyridoxal 5'-phosphate => Pyridoxamine 5'-phosphate + Pyruvate in the cytosol. D-alanine transaminase, encoded by WP_028387756.1.
- H2O + O2 + Pyridoxamine 5'-phosphate => Hydrogen peroxide + Ammonium + Pyridoxal 5'-phosphate in the cytosol. Pyridoxamine 5'-phosphate oxidase (EC 1.4.3.5), encoded by WP_028388206.1 or WP_028389242.1.
- L-Alanine + Pyridoxal 5'-phosphate => Pyridoxamine 5'-phosphate + Pyruvate in the cytosol. Alanine transaminase, encoded by WP_028387756.1.
- ATP + L-Cysteine + 1-deoxy-D-xylulose 5-phosphate + L-Tyrosine => 4-Methyl-5-(2-phosphoethyl)-thiazole + L-Alanine + AMP + CO2 + H+ + H2O + Diphosphate + 4-Hydroxy-benzyl alcohol in the cytosol. Thiazole phosphate synthesis, encoded by WP_035917913.1 or (WP_028388347.1 and WP_028389617.1).
- 2-Methyl-4-amino-5-hydroxymethylpyrimidine diphosphate + 4-Methyl-5-(2-phosphoethyl)-thiazole + H+ => Diphosphate + Thiamin monophosphate in the cytosol. Thiamine-phosphate diphosphorylase (EC 2.5.1.3), encoded by WP_028388567.1 or WP_028388569.1.
- ATP + Thiamin monophosphate => ADP + Thiamine diphosphate in the cytosol. Thiamine-phosphate kinase (EC 2.7.4.16), encoded by WP_035917913.1.
- ATP + L-Cysteine + L-Glutamate => ADP + Gamma-L-Glutamyl-L-cysteine + H+ + Phosphate in the cytosol. Gamma-glutamylcysteine synthetase (EC 6.3.2.2), no gene assigned.
- ATP + Gamma-L-Glutamyl-L-cysteine + Glycine => ADP + Reduced glutathione + H+ + Phosphate in the cytosol. Glutathione synthetase (EC 6.3.2.3), encoded by WP_028388137.1.
- Formaldehyde + Reduced glutathione <=> Hydroxymethylglutathione in the cytosol. Formaldehyde glutathione ligase (spontaneous) (EC 4.4.1.22), spontaneous (no gene).
- Hydroxymethylglutathione + Nicotinamide adenine dinucleotide <=> S-Formylglutathione + H+ + Nicotinamide adenine dinucleotide - reduced in the cytosol. Formaldehyde dehydrogenase (EC 1.1.1, 1.1.1.284), encoded by WP_028388131.1.
- S-Formylglutathione + H2O => Formate + Reduced glutathione + H+ in the cytosol. S-Formylglutathione hydralase (EC 3.1.2.12), encoded by WP_028388130.1.
- Oxidized glutathione + H+ + Nicotinamide adenine dinucleotide phosphate - reduced <=> 2 Reduced glutathione + Nicotinamide adenine dinucleotide phosphate in the cytosol. Glutathione oxidoreductase (EC 1.8.1.7), encoded by WP_028389176.1.
- ATP + L-Glutamate + TRNA (Glu) => AMP + L-Glutamyl-tRNA(Glu) + Diphosphate in the cytosol. Glutamyl-tRNA synthetase (EC 6.1.1.24), encoded by WP_028388022.1.
- L-Glutamyl-tRNA(Glu) + H+ + Nicotinamide adenine dinucleotide phosphate - reduced => L-Glutamate 1-semialdehyde + Nicotinamide adenine dinucleotide phosphate + TRNA (Glu) in the cytosol. Glutamyl-tRNA reductase (EC 1.2.1.70), encoded by WP_028388080.1.
- L-Glutamate 1-semialdehyde <=> 5-Amino-4-oxopentanoate in the cytosol. Glutamate-1-semialdehyde aminotransferase (EC 5.4.3.8), encoded by WP_028389498.1.
- 2 5-Amino-4-oxopentanoate => H+ + 2 H2O + Porphobilinogen in the cytosol. Porphobilinogen synthase (EC 4.2.1.24), encoded by WP_028387799.1.
- H2O + 4 Porphobilinogen => Hydroxymethylbilane + 4 Ammonium in the cytosol. Hydroxymethylbilane synthase (EC 4.3.1.8), encoded by WP_028388658.1.
- Hydroxymethylbilane => H2O + Uroporphyrinogen III in the cytosol. Uroporphyrinogen-III synthase (EC 4.2.1.75), encoded by WP_028388659.1.
- 4 H+ + Uroporphyrinogen III => 4 CO2 + Coproporphyrinogen III in the cytosol. Uroporphyrinogen decarboxylase (uroporphyrinogen III) (EC 4.1.1.37), encoded by WP_028388247.1.
- Coproporphyrinogen III + 2 H+ + O2 => 2 CO2 + 2 H2O + Protoporphyrinogen IX in the cytosol. Coproporphyrinogen oxidase (O2 required) (EC 1.3.3.3), encoded by WP_028389050.1.
- 1.5 O2 + Protoporphyrinogen IX => 3 H2O + Protoporphyrin in the cytosol. Protoporphyrinogen oxidase (aerobic) (EC 1.3.3.4), encoded by WP_028388082.1 or WP_028389500.1.
- Fe2+ + Protoporphyrin => 2 H+ + Protoheme in the cytosol. Ferrochelatase (EC 4.99.1.1), encoded by WP_028387954.1.
- Farnesyl diphosphate + H2O + Protoheme => Heme O + Diphosphate in the cytosol. Heme O synthase (EC 2.5.1.-), encoded by WP_028387949.1.
- 2 S-Adenosyl-L-methionine + Coproporphyrinogen III => 2 CO2 + 2 5'-Deoxyadenosine + 2 L-Methionine + Protoporphyrinogen IX in the cytosol. Oxygen Independent coproporphyrinogen-III oxidase (EC 1.3.99.22), encoded by WP_028388624.1.
- 5'-Deoxyadenosine + H2O => 5'-deoxyribose + Adenine in the cytosol. 5'-deoxyadenosine nuclosidase, no gene assigned.
- L-Glutamate + 2-Oxo-3-hydroxy-4-phosphobutanoate <=> 2-Oxoglutarate + O-Phospho-4-hydroxy-L-threonine in the cytosol. O-Phospho-4-hydroxy-L-threonine:2-oxoglutarate aminotransferase (EC 2.6.1.52), encoded by WP_028387613.1.
- 2-Demethylmenaquinone 8 + S-Adenosyl-L-methionine => S-Adenosyl-L-homocysteine + H+ + Menaquinone 8 in the cytosol. S-adenosylmethione:2-demethylmenaquinone methyltransferase, encoded by WP_028388856.1.
- L-Aspartate + Menaquinone 8 => H+ + Iminoaspartate + Menaquinol 8 in the cytosol. L-aspartate oxidase, encoded by WP_035918641.1.
- Dihydroxyacetone phosphate + Iminoaspartate => 2 H2O + Phosphate + Quinolinate in the cytosol. Quinolinate synthase (EC 2.5.1.72), encoded by WP_028389086.1.
- 2 H+ + 5-Phospho-alpha-D-ribose 1-diphosphate + Quinolinate => CO2 + Nicotinate D-ribonucleotide + Diphosphate in the cytosol. Nicotinate-nucleotide diphosphorylase (carboxylating) (EC 2.4.2.19), encoded by WP_028389079.1.
- L-Aspartate + Ubiquinone-8 => H+ + Iminoaspartate + Ubiquinol-8 in the cytosol. L-aspartate oxidase, encoded by WP_035918641.1.
- L-Aspartate + Fumarate => H+ + Iminoaspartate + Succinate in the cytosol. L-aspartate oxidase (EC 1.5.99), encoded by WP_035918641.1.
- L-Aspartate + O2 => H+ + Hydrogen peroxide + Iminoaspartate in the cytosol. L-aspartate oxidase (EC 1.4.3.16), encoded by WP_035918641.1.
- L-Cysteine + Dethiobiotin => L-Alanine + Biotin + 2 H+ in the cytosol. Biotin synthase (ala-L producing), encoded by WP_028387685.1.
- Dethiobiotin + 2 Sulfur <=> Biotin + Hydrogen sulfide in the cytosol. Biotin synthase (EC 2.8.1.6), no gene assigned.
- S-Adenosyl-L-methionine + Dethiobiotin + Sulfur => Biotin + 5'-Deoxyadenosine + H+ + L-Methionine in the cytosol. Biotin synthase (EC 2.8.1.6), encoded by WP_028387685.1.
- D-Ribulose 5-phosphate => 3,4-dihydroxy-2-butanone 4-phosphate + Formate + H+ in the cytosol. 3,4-Dihydroxy-2-butanone-4-phosphate synthase (EC 4.1.99.12), encoded by WP_028388820.1 or WP_035918051.1.
- 4-(1-D-Ribitylamino)-5-aminouracil + 3,4-dihydroxy-2-butanone 4-phosphate => 6,7-Dimethyl-8-(1-D-ribityl)lumazine + 2 H2O + Phosphate in the cytosol. Riboflavin synthase (EC 2.5.1.78), encoded by WP_028388819.1 or (WP_028388819.1 and WP_028388821.1).
- 2 6,7-Dimethyl-8-(1-D-ribityl)lumazine => 4-(1-D-Ribitylamino)-5-aminouracil + Riboflavin in the cytosol. Riboflavin synthase (EC 2.5.1.9), encoded by WP_028388819.1 or (WP_028388819.1 and WP_028388821.1).
- ATP + Riboflavin => ADP + FMN + H+ in the cytosol. Riboflavin kinase (EC 2.7.1.26), encoded by WP_028389586.1.
- ATP + FMN + H+ => Flavin adenine dinucleotide oxidized + Diphosphate in the cytosol. FMN adenylyltransferase (EC 2.7.7.2), encoded by WP_028389586.1.
- 2,3-dihydroxybenzoylserine + H2O => 2,3-Dihydroxybenzoate + L-Serine in the cytosol. 2,3-dihydroxybenzoylserine hydrolase, no gene assigned.
- 2,3-Dihydroxybenzoate + ATP => (2,3-Dihydroxybenzoyl)adenylate + Diphosphate in the cytosol. 2,3-dihydroxybenzoate adenylate synthase (EC 2.7.7.58), no gene assigned.
- 3 (2,3-Dihydroxybenzoyl)adenylate + 3 L-seryl-AMP => 6 AMP + Enterochelin + 6 H+ in the cytosol. Enterochelin synthase, no gene assigned.
- ATP + H+ + L-Serine <=> Diphosphate + L-seryl-AMP in the cytosol. (L-seryl)adenylate synthase, encoded by WP_028389548.1.
- H+ + O-Succinylbenzoyl-CoA => 1,4-dihydroxy-2-napthoyl-CoA + H2O in the cytosol. 1,4-dihydroxy-2-napthoyl-CoA synthase, no gene assigned.
- 1,4-dihydroxy-2-napthoyl-CoA + H2O => Coenzyme A + 1,4-Dihydroxy-2-naphthoate + H+ in the cytosol. 1,4-dihydroxy-2-napthoyl-CoA thioesterase, encoded by WP_028389164.1.
- 1,4-Dihydroxy-2-naphthoate + H+ + All-trans-Octaprenyl diphosphate => 2-Demethylmenaquinol 8 + CO2 + Diphosphate in the cytosol. 1,4-dihydroxy-2-naphthoate octaprenyltransferase (EC 2.5.1.74), no gene assigned.
- 2-Demethylmenaquinol 8 + S-Adenosyl-L-methionine => S-Adenosyl-L-homocysteine + H+ + Menaquinol 8 in the cytosol. S-adenosylmethione:2-demthylmenaquinole methyltransferase (menaquinone 8) (EC 2.1.1.163), encoded by WP_028388856.1.
- D-Erythrose 4-phosphate + H2O + Nicotinamide adenine dinucleotide <=> 4-Phospho-D-erythronate + 2 H+ + Nicotinamide adenine dinucleotide - reduced in the cytosol. Erythrose 4-phosphate dehydrogenase (EC 1.2.1.72), no gene assigned.
- 4-Phospho-D-erythronate + Nicotinamide adenine dinucleotide <=> H+ + Nicotinamide adenine dinucleotide - reduced + 2-Oxo-3-hydroxy-4-phosphobutanoate in the cytosol. Erythronate 4-phosphate (4per) dehydrogenase (EC 1.1.1.290), encoded by WP_028387586.1.
- Flavin adenine dinucleotide oxidized + H+ + Nicotinamide adenine dinucleotide - reduced => Flavin adenine dinucleotide reduced + Nicotinamide adenine dinucleotide in the cytosol. FAD reductase (EC 1.5.1.45), encoded by WP_028388978.1 or WP_035918305.1.
- Flavin adenine dinucleotide reduced + 2 Fe3+ => Flavin adenine dinucleotide oxidized + 2 Fe2+ + 2 H+ in the cytosol. Fe(III) reduction, encoded by WP_028388978.1.
- Flavin adenine dinucleotide reduced + 2 Fe2+ + 2 IscS with bound sulfur + IscU with bound [2Fe-2S] cluster => Flavin adenine dinucleotide oxidized + 6 H+ + 2 IscS sulfur acceptor protein + IscU with two bound [2Fe-2S] clusters in the cytosol. ISC [2Fe-2S] Synthesis II, no gene assigned.
- L-Cysteine + IscS sulfur acceptor protein => L-Alanine + IscS with bound sulfur in the cytosol. ISC Cysteine desulfuration, encoded by WP_028387598.1.
- [2Fe-1S] desulfurated iron-sulfur cluster + IscS with bound sulfur + IscU scaffold protein => 4 H+ + IscS sulfur acceptor protein + IscU with bound [2Fe-2S] cluster in the cytosol. ISC [2Fe-2S] regeneration, encoded by WP_028387597.1 and WP_028387598.1.
- 4 H+ + IscU with bound [2Fe-2S] cluster => [2Fe-2S] iron-sulfur cluster + IscU scaffold protein in the cytosol. ISC [2Fe-2S] Transfer, encoded by WP_028387596.1 and WP_028387597.1.
- [2Fe-2S] iron-sulfur cluster + S-Adenosyl-L-methionine + Dethiobiotin => [2Fe-1S] desulfurated iron-sulfur cluster + Biotin + 5'-Deoxyadenosine + H+ + L-Methionine in the cytosol. Biotin synthase, encoded by WP_028387685.1.
- Flavin adenine dinucleotide reduced + 2 H+ + IscU with two bound [2Fe-2S] clusters => Flavin adenine dinucleotide oxidized + IscU with bound [4Fe-4S] cluster in the cytosol. ISC [4Fe-4S] Reduction, encoded by WP_028387597.1.
- 4 H+ + IscU with bound [4Fe-4S] cluster => [4Fe-4S] iron-sulfur cluster + IscU scaffold protein in the cytosol. ISC [4Fe-4S] Transfer, encoded by WP_028387596.1 and WP_028387597.1.
- [4Fe-4S] iron-sulfur cluster + 2 S-Adenosyl-L-methionine + H+ + Nicotinamide adenine dinucleotide + Octanoate (protein bound) => [2Fe-2S] iron-sulfur cluster + 2 5'-Deoxyadenosine + 2 Fe2+ + Lipoate (protein bound) + 2 L-Methionine + Nicotinamide adenine dinucleotide - reduced in the cytosol. Lipoate synthase, encoded by WP_028387552.1.
- ATP + GDP => AMP + H+ + Guanosine 3',5'-bis(diphosphate) in the cytosol. GDP diphosphokinase (EC 2.7.6.5), encoded by WP_028387888.1 or WP_028388275.1.
- H2O + Guanosine 3',5'-bis(diphosphate) => GDP + Diphosphate in the cytosol. Guanosine-3',5'-bis(diphosphate) 3'-diphosphatase (EC 3.1.7.2), encoded by WP_028388275.1 or WP_084273715.1.
- Reduced glutathione + H2O => Cys-Gly + L-Glutamate in the periplasm. Glutathione hydralase (periplasmic) (EC 3.4.19, 3.4.19.13), encoded by WP_028388195.1.
- GTP + H2O => 2-Amino-4-hydroxy-6-(erythro-1,2,3-trihydroxypropyl)dihydropteridine triphosphate + Formate + H+ in the cytosol. GTP cyclohydrolase I (EC 3.5.4.16), encoded by WP_028388724.1 or WP_028389114.1.
- 2-Amino-4-hydroxy-6-(erythro-1,2,3-trihydroxypropyl)dihydropteridine triphosphate + H2O => Dihydroneopterin monophosphate + H+ + Diphosphate in the cytosol. Dihydroneopterin triphosphate pyrophosphatase (EC 3.6.1.67), encoded by WP_014842615.1 or WP_028387901.1 or WP_028389421.1 or WP_028389557.1 or WP_051555128.1.
- Dihydroneopterin monophosphate + H2O => Dihydroneopterin + Phosphate in the cytosol. Dihydroneopterin monophosphate dephosphorylase (EC 3.6.1.-), encoded by WP_014842615.1 or WP_028389421.1 or WP_028389557.1 or WP_051555128.1.
- Dihydroneopterin <=> 6-hydroxymethyl dihydropterin + Glycolaldehyde in the cytosol. Dihydroneopterin aldolase reversible (EC 4.1.2.25), encoded by WP_028388246.1.
- 6-hydroxymethyl dihydropterin + ATP => 6-hydroxymethyl-dihydropterin pyrophosphate + AMP + H+ in the cytosol. 6-hydroxymethyl-dihydropterin pyrophosphokinase (EC 2.7.6.3), encoded by WP_028389503.1.
- GTP + 3 H2O => 2,5-Diamino-6-(ribosylamino)-4-(3H)-pyrimidinone 5'-phosphate + Formate + 2 H+ + Diphosphate in the cytosol. GTP cyclohydrolase II (25drapp) (EC 3.5.4.25), encoded by WP_028388820.1.
- 2,5-Diamino-6-(ribosylamino)-4-(3H)-pyrimidinone 5'-phosphate + H+ + H2O => 5-Amino-6-(5'-phosphoribosylamino)uracil + Ammonium in the cytosol. Diaminohydroxyphosphoribosylaminopryrimidine deaminase (25drapp) (EC 3.5.4.26), encoded by WP_028388822.1.
- 5-Amino-6-(5'-phosphoribosylamino)uracil + H+ + Nicotinamide adenine dinucleotide phosphate - reduced => 5-Amino-6-(5'-phosphoribitylamino)uracil + Nicotinamide adenine dinucleotide phosphate in the cytosol. 5-amino-6-(5-phosphoribosylamino)uracil reductase (EC 1.1.1.193), encoded by WP_028388822.1.
- 5-Amino-6-(5'-phosphoribitylamino)uracil + H2O => 4-(1-D-Ribitylamino)-5-aminouracil + Phosphate in the cytosol. Pyrimidine phosphatase (EC 3.1.3.-), no gene assigned.
- ATP + GTP => AMP + Guanosine 3'-diphosphate 5'-triphosphate + H+ in the cytosol. GTP diphosphokinase (EC 2.7.6.5), encoded by WP_028387888.1.
- Guanosine 3'-diphosphate 5'-triphosphate + H2O => GTP + Diphosphate in the cytosol. Guanosine 3'-diphosphate 5'-triphosphate 3'-diphosphatase (EC 3.1.7.2), encoded by WP_028388275.1 or WP_084273715.1.
- 4-Methyl-5-(2-hydroxyethyl)-thiazole + ATP => 4-Methyl-5-(2-phosphoethyl)-thiazole + ADP + H+ in the cytosol. Hydroxyethylthiazole kinase (EC 2.7.1.50), encoded by WP_035918305.1.
- 4-Amino-5-hydroxymethyl-2-methylpyrimidine + ATP => 4-Amino-2-methyl-5-phosphomethylpyrimidine + ADP + H+ in the cytosol. Hydroxymethylpyrimidine kinase (ATP) (EC 2.7.1.49), encoded by WP_028388569.1.
- 4-Amino-2-methyl-5-phosphomethylpyrimidine + ATP => 2-Methyl-4-amino-5-hydroxymethylpyrimidine diphosphate + ADP in the cytosol. Phosphomethylpyrimidine kinase (EC 2.7.4.7), encoded by WP_028388569.1.
- Isopentenyl diphosphate <=> Dimethylallyl diphosphate in the cytosol. Isopentenyl-diphosphate D-isomerase (EC 5.3.3.2), encoded by WP_028389193.1.
- Dimethylallyl diphosphate + Isopentenyl diphosphate => Geranyl diphosphate + Diphosphate in the cytosol. Dimethylallyltranstransferase (EC 2.5.1.1), encoded by WP_035918154.1.
- Geranyl diphosphate + Isopentenyl diphosphate => Farnesyl diphosphate + Diphosphate in the cytosol. Geranyltranstransferase (EC 2.5.1.10), encoded by WP_035918154.1.
- Farnesyl diphosphate + 5 Isopentenyl diphosphate => All-trans-Octaprenyl diphosphate + 5 Diphosphate in the cytosol. Octaprenyl pyrophosphate synthase (EC 2.5.1.90), encoded by WP_028388328.1.
- 4-Hydroxybenzoate + All-trans-Octaprenyl diphosphate => 3-Octaprenyl-4-hydroxybenzoate + Diphosphate in the cytosol. Hydroxybenzoate octaprenyltransferase (EC 2.5.1.39), encoded by WP_028389487.1.
- 3-Octaprenyl-4-hydroxybenzoate + H+ => 2-Octaprenylphenol + CO2 in the cytosol. Octaprenyl-hydroxybenzoate decarboxylase (EC 4.1.1.98), encoded by WP_028388979.1 or WP_028389413.1 or (WP_028388979.1 and WP_028389413.1).
- 2-Octaprenylphenol + 0.5 O2 => 2-Octaprenyl-6-hydroxyphenol in the cytosol. 2-Octaprenylphenol hydroxylase, encoded by WP_028388854.1.
- Farnesyl diphosphate + 8 Isopentenyl diphosphate => 8 Diphosphate + Undecaprenyl diphosphate in the cytosol. Undecaprenyl diphosphate synthase (EC 2.5.1, 2.5.1.31, 2.5.1.), encoded by WP_028388318.1.
- H+ + Octanoyl-ACP (n-C8:0ACP) => Acyl carrier protein + Octanoate (protein bound) in the cytosol. Lipoyl(octanoyl) transferase, encoded by WP_028387817.1.
- 3-Methyl-2-oxobutanoate + H2O + 5,10-Methylenetetrahydrofolate => 2-Dehydropantoate + 5,6,7,8-Tetrahydrofolate in the cytosol. 3-methyl-2-oxobutanoate hydroxymethyltransferase (EC 2.1.2.11), encoded by WP_028388231.1.
- 2-Dehydropantoate + H+ + Nicotinamide adenine dinucleotide phosphate - reduced => Nicotinamide adenine dinucleotide phosphate + (R)-Pantoate in the cytosol. 2-dehydropantoate 2-reductase (EC 1.1.1.169), no gene assigned.
- Beta-Alanine + ATP + (R)-Pantoate => AMP + H+ + (R)-Pantothenate + Diphosphate in the cytosol. Pantothenate synthase (EC 6.3.2.1), encoded by WP_028388232.1.
- ATP + (R)-Pantothenate => D-4'-Phosphopantothenate + ADP + H+ in the cytosol. Pantothenate kinase (EC 2.7.1.33), encoded by WP_028387593.1 or WP_028388587.1.
- D-4'-Phosphopantothenate + CTP + L-Cysteine => N-((R)-4-Phosphopantothenoyl)-L-cysteine + CMP + H+ + Diphosphate in the cytosol. Phosphopantothenate-cysteine ligase (EC 6.3.2.5), encoded by WP_028389188.1.
- N-((R)-4-Phosphopantothenoyl)-L-cysteine + H+ => CO2 + Pantetheine 4'-phosphate in the cytosol. Phosphopantothenoylcysteine decarboxylase (EC 4.1.1.36), encoded by WP_028388722.1 or WP_028389188.1.
- ATP + H+ + Pantetheine 4'-phosphate => Dephospho-CoA + Diphosphate in the cytosol. Pantetheine-phosphate adenylyltransferase (EC 2.7.7.3), encoded by WP_028388196.1.
- ATP + Dephospho-CoA => ADP + Coenzyme A + H+ in the cytosol. Dephospho-CoA kinase (EC 2.7.1.24), encoded by WP_028387688.1 or WP_028389017.1.
- H2O + Nicotinamide adenine dinucleotide => AMP + 2 H+ + NMN in the cytosol. NAD diphosphatase (EC 3.6.1.9), encoded by WP_028389200.1.
- ATP + H+ + NMN => Nicotinamide adenine dinucleotide + Diphosphate in the cytosol. Nicotinamide-nucleotide adenylyltransferase (EC 2.7.7.18), encoded by WP_028387928.1.
- ATP + Nicotinamide adenine dinucleotide => ADP + H+ + Nicotinamide adenine dinucleotide phosphate in the cytosol. NAD kinase (EC 2.7.1.23), encoded by WP_028389471.1.
- ATP + Deamino-NAD+ + Ammonium => AMP + H+ + Nicotinamide adenine dinucleotide + Diphosphate in the cytosol. NAD synthase (nh3) (EC 6.3.1.5), encoded by WP_028387560.1.
- ATP + N Ribosylnicotinamide C11H15N2O5 => ADP + H+ + NMN in the cytosol. Ribosylnicotinamide kinase (EC 2.7.1.22), no gene assigned.

Genes: WP_028387850.1, WP_051555114.1, WP_028388480.1, WP_028388797.1, WP_028387756.1, WP_028388856.1, WP_028388822.1, WP_035918641.1, WP_028387685.1, WP_028389050.1, WP_028388624.1, WP_028388820.1, WP_035918051.1, WP_035918498.1, WP_028387827.1, WP_028389164.1, WP_028388246.1, WP_028389120.1, WP_035918154.1, WP_014842615.1, WP_028389421.1, WP_028389557.1, WP_051555128.1, WP_028387901.1, WP_028387688.1, WP_028389017.1, WP_028388978.1, WP_035918305.1, WP_028388131.1, WP_028387954.1, WP_028389586.1, WP_028389498.1, WP_028387888.1, WP_028388275.1, WP_084273715.1, WP_028388080.1, WP_028388022.1, WP_028389176.1, WP_028388195.1, WP_028388137.1, WP_028388724.1, WP_028389114.1, WP_028389487.1, WP_028387949.1, WP_028388658.1, WP_028388569.1, WP_028389503.1, WP_028387597.1, WP_028387598.1, WP_028387596.1, WP_028389193.1, WP_028387817.1, WP_028387552.1, WP_028388231.1, WP_028389200.1, WP_028389471.1, WP_028387560.1, WP_028387928.1, WP_028389079.1, WP_028388328.1, WP_028387613.1, WP_028388979.1, WP_028389413.1, WP_028388854.1, WP_028388232.1, WP_028388206.1, WP_028389242.1, WP_028388877.1, WP_028389578.1, WP_028387586.1, WP_028387593.1, WP_028388587.1, WP_028387799.1, WP_028388722.1, WP_028389188.1, WP_028388082.1, WP_028389500.1, WP_028388196.1, WP_028389086.1, WP_028388819.1, WP_028388821.1, WP_028389548.1, WP_028388130.1, WP_035917913.1, WP_028388347.1, WP_028389617.1, WP_028388567.1, WP_028388318.1, WP_028388659.1, WP_028388247.1